Galactose metabolism in Porphyromonas catoniae ATCC 51270

Class: Carbohydrate metabolism. Proteins placed by automatic annotation (unreviewed entries).

Member: UDP-glucose 4-epimerase (EC 5.1.3.2). Genes: galE (HMPREF0636_0759, Z4WY63)
  UDP-alpha-D-glucose = UDP-alpha-D-galactose [RHEA:22168]
